Tryptophan metabolism in Photobacterium phosphoreum
Subsystem of Photobacterium_phosphoreum_S49_bc44_testmultiplegenomes (TheMEMOLab/SalmonMicrobialGenomeAtlas_SMGA), a genome-scale metabolic model of Photobacterium phosphoreum. It holds 9 reactions and 10 genes.

1. Acetyl Coenzyme A C-Acetyltransferase (ACACT1r), EC 2.3.1.9
   2 Acetyl-CoA <=> Acetoacetyl-CoA + CoA  (cytosol)
   Genes: Photobacterium_phosphoreum_S49_bc44__testmultiplegenomes.RAST.CDS.3837 or (Photobacterium_phosphoreum_S49_bc44__testmultiplegenomes.RAST.CDS.1933 or Photobacterium_phosphoreum_S49_bc44__testmultiplegenomes.RAST.CDS.3837 or Photobacterium_phosphoreum_S49_bc44__testmultiplegenomes.RAST.CDS.1015 or Photobacterium_phosphoreum_S49_bc44__testmultiplegenomes.RAST.CDS.1014)

2. anthranilate synthase (ANS), EC 4.1.3.27
   chorismate + L-glutamine => anthranilate + L-glutamate + H+ + Pyruvate  (cytosol)
   Genes: Photobacterium_phosphoreum_S49_bc44__testmultiplegenomes.RAST.CDS.769 and Photobacterium_phosphoreum_S49_bc44__testmultiplegenomes.RAST.CDS.768

3. anthranilate phosphoribosyltransferase (ANPRT), EC 2.4.2.18
   anthranilate + 5-Phospho-alpha-D-ribose 1-diphosphate => Diphosphate + N-(5-Phospho-D-ribosyl)anthranilate  (cytosol)
   Genes: Photobacterium_phosphoreum_S49_bc44__testmultiplegenomes.RAST.CDS.770

4. phosphoribosylanthranilate isomerase (PRAI), EC 5.3.1.24
   N-(5-Phospho-D-ribosyl)anthranilate <=> 1-(2-Carboxyphenylamino)-1-deoxy-D-ribulose 5-phosphate  (cytosol)
   Genes: Photobacterium_phosphoreum_S49_bc44__testmultiplegenomes.RAST.CDS.771

5. indole-3-glycerol-phosphate synthase (IGPS), EC 4.1.1.48
   1-(2-Carboxyphenylamino)-1-deoxy-D-ribulose 5-phosphate + H+ => C-(3-Indolyl)-glycerol 3-phosphate + CO2 + H2O  (cytosol)
   Genes: Photobacterium_phosphoreum_S49_bc44__testmultiplegenomes.RAST.CDS.771

6. tryptophan synthase (indoleglycerol phosphate) (TRPS1), EC 4.2.1.20
   C-(3-Indolyl)-glycerol 3-phosphate + L-serine => Glyceraldehyde 3-phosphate + H2O + L-tryptophan  (cytosol)
   Genes: Photobacterium_phosphoreum_S49_bc44__testmultiplegenomes.RAST.CDS.772 and Photobacterium_phosphoreum_S49_bc44__testmultiplegenomes.RAST.CDS.773

7. (1S,2R)-1-C-(indol-3-yl)glycerol 3-phosphate (TRPS3r)
   C-(3-Indolyl)-glycerol 3-phosphate <=> Glyceraldehyde 3-phosphate + Indole  (cytosol)
   Genes: Photobacterium_phosphoreum_S49_bc44__testmultiplegenomes.RAST.CDS.772 and Photobacterium_phosphoreum_S49_bc44__testmultiplegenomes.RAST.CDS.773

8. tryptophan synthase (indole) (TRPS2), EC 4.2.1.122, 4.2.1.20
   Indole + L-serine => H2O + L-tryptophan  (cytosol)
   Genes: Photobacterium_phosphoreum_S49_bc44__testmultiplegenomes.RAST.CDS.772 and Photobacterium_phosphoreum_S49_bc44__testmultiplegenomes.RAST.CDS.773

9. anthranilate synthase 2 (ANS2), EC 4.1.3.27
   chorismate + Ammonium => anthranilate + H2O + H+ + Pyruvate  (cytosol)
   Genes: Photobacterium_phosphoreum_S49_bc44__testmultiplegenomes.RAST.CDS.769 and Photobacterium_phosphoreum_S49_bc44__testmultiplegenomes.RAST.CDS.768

Genes: Photobacterium_phosphoreum_S49_bc44__testmultiplegenomes.RAST.CDS.3837, Photobacterium_phosphoreum_S49_bc44__testmultiplegenomes.RAST.CDS.1933, Photobacterium_phosphoreum_S49_bc44__testmultiplegenomes.RAST.CDS.1015, Photobacterium_phosphoreum_S49_bc44__testmultiplegenomes.RAST.CDS.1014, Photobacterium_phosphoreum_S49_bc44__testmultiplegenomes.RAST.CDS.770, Photobacterium_phosphoreum_S49_bc44__testmultiplegenomes.RAST.CDS.769, Photobacterium_phosphoreum_S49_bc44__testmultiplegenomes.RAST.CDS.768, Photobacterium_phosphoreum_S49_bc44__testmultiplegenomes.RAST.CDS.771, Photobacterium_phosphoreum_S49_bc44__testmultiplegenomes.RAST.CDS.772, Photobacterium_phosphoreum_S49_bc44__testmultiplegenomes.RAST.CDS.773